UMP biosynthesis via de novo pathway in Acinetobacter variabilis

Class: Pyrimidine metabolism. Proteins placed by automatic annotation (unreviewed entries).

Sub-pathway: (S)-dihydroorotate from bicarbonate
Step 1 of 3: carbamoyl-phosphate synthase (glutamine-hydrolyzing) (EC 6.3.5.5); glutaminase (EC 3.5.1.2). Genes: carA (F969_02749, N8WTS6)
  hydrogencarbonate + L-glutamine + 2 ATP + H2O = carbamoyl phosphate + L-glutamate + 2 ADP + phosphate + 2 H(+) [RHEA:18633]
  L-glutamine + H2O = L-glutamate + NH4(+) [RHEA:15889]
Step 1 of 3: carbamoyl-phosphate synthase (glutamine-hydrolyzing) (EC 6.3.5.5); carbamoyl-phosphate synthase (ammonia) (EC 6.3.4.16). Genes: carB (F969_02750, N8VFF1)
  hydrogencarbonate + L-glutamine + 2 ATP + H2O = carbamoyl phosphate + L-glutamate + 2 ADP + phosphate + 2 H(+) [RHEA:18633]
  hydrogencarbonate + NH4(+) + 2 ATP = carbamoyl phosphate + 2 ADP + phosphate + 2 H(+) [RHEA:18029]
Step 2 of 3: aspartate carbamoyltransferase (EC 2.1.3.2). Genes: pyrB (F969_01476, N8WRR9)
  carbamoyl phosphate + L-aspartate = N-carbamoyl-L-aspartate + phosphate + H(+) [RHEA:20013]
Step 3 of 3: dihydroorotase (EC 3.5.2.3). Genes: pyrC (F969_01691, N8VHD2)
  (S)-dihydroorotate + H2O = N-carbamoyl-L-aspartate + H(+) [RHEA:24296]

Sub-pathway: orotate from (S)-dihydroorotate (quinone route)
Step 1 of 1: dihydroorotate dehydrogenase (quinone) (EC 1.3.5.2). Genes: pyrD (F969_01441, N8WRM6)
  (S)-dihydroorotate + a quinone = orotate + a quinol [RHEA:30187]

Sub-pathway: UMP from orotate
Step 1 of 2: orotate phosphoribosyltransferase (EC 2.4.2.10). Genes: pyrE (F969_00850, N8WYH0)
  orotidine 5'-phosphate + diphosphate = orotate + 5-phospho-alpha-D-ribose 1-diphosphate [RHEA:10380]
Step 2 of 2: orotidine-5'-phosphate decarboxylase (EC 4.1.1.23). Genes: pyrF (F969_02300, N9P1R0)
  orotidine 5'-phosphate + H(+) = UMP + CO2 [RHEA:11596]
